# Purine metabolism - Novacetimonas hansenii
KEGG pathway kha00230
Organism: Novacetimonas hansenii (Prokaryotes > Bacteria > Alphaproteobacteria > Novacetimonas)
The steps and any description are KEGG's general ones. This genome's genes are matched to them by orthology.
Class: Metabolism > Nucleotide metabolism

De novo purine biosynthesis, PRPP + glutamine => IMP (module M00048, complete in this genome):
1. 5-Phospho-alpha-D-ribose 1-diphosphate + L-Glutamine => 5-Phosphoribosylamine. 5-Phosphoribosylamine + Diphosphate + L-Glutamate <=> L-Glutamine + 5-Phospho-alpha-D-ribose 1-diphosphate + H2O (R01072, EC 2.4.2.14). Catalysed by amidophosphoribosyltransferase: IFJ82_15420.
2. 5-Phosphoribosylamine => 5'-Phosphoribosylglycinamide. ATP + 5-Phosphoribosylamine + Glycine <=> ADP + Orthophosphate + 5'-Phosphoribosylglycinamide (R04144, EC 6.3.4.13). Catalysed by phosphoribosylamine---glycine ligase: purD (IFJ82_15500).
3. 5'-Phosphoribosylglycinamide => 5'-Phosphoribosyl-N-formylglycinamide. 10-Formyltetrahydrofolate + 5'-Phosphoribosylglycinamide <=> Tetrahydrofolate + 5'-Phosphoribosyl-N-formylglycinamide (R04325, EC 2.1.2.2). Catalysed by phosphoribosylglycinamide formyltransferase 1: IFJ82_12045.
4. 5'-Phosphoribosyl-N-formylglycinamide => 2-(Formamido)-N1-(5'-phosphoribosyl)acetamidine. ATP + 5'-Phosphoribosyl-N-formylglycinamide + L-Glutamine + H2O <=> ADP + Orthophosphate + 2-(Formamido)-N1-(5'-phosphoribosyl)acetamidine + L-Glutamate (R04463, EC 6.3.5.3). Catalysed by phosphoribosylformylglycinamidine synthase subunit PurS: purS (IFJ82_07580); phosphoribosylformylglycinamidine synthase subunit PurQ / glutaminase: purQ (IFJ82_07570); phosphoribosylformylglycinamidine synthase subunit PurL: purL (IFJ82_07565).
5. 2-(Formamido)-N1-(5'-phosphoribosyl)acetamidine => Aminoimidazole ribotide. ATP + 2-(Formamido)-N1-(5'-phosphoribosyl)acetamidine <=> ADP + Orthophosphate + Aminoimidazole ribotide (R04208, EC 6.3.3.1). Catalysed by phosphoribosylformylglycinamidine cyclo-ligase: IFJ82_12040.
6. Aminoimidazole ribotide => 5-Carboxyamino-1-(5-phospho-D-ribosyl)imidazole. ATP + Aminoimidazole ribotide + HCO3- <=> ADP + Orthophosphate + 5-Carboxyamino-1-(5-phospho-D-ribosyl)imidazole (R07404, EC 6.3.4.18). Catalysed by 5-(carboxyamino)imidazole ribonucleotide synthase: IFJ82_11920.
7. 5-Carboxyamino-1-(5-phospho-D-ribosyl)imidazole <=> 1-(5-Phospho-D-ribosyl)-5-amino-4-imidazolecarboxylate (R07405, EC 5.4.99.18). Catalysed by 5-(carboxyamino)imidazole ribonucleotide mutase: purE (IFJ82_11915).
8. 1-(5-Phospho-D-ribosyl)-5-amino-4-imidazolecarboxylate <=> 1-(5'-Phosphoribosyl)-5-amino-4-(N-succinocarboxamide)-imidazole. ATP + 1-(5-Phospho-D-ribosyl)-5-amino-4-imidazolecarboxylate + L-Aspartate <=> ADP + Orthophosphate + 1-(5'-Phosphoribosyl)-5-amino-4-(N-succinocarboxamide)-imidazole (R04591, EC 6.3.2.6). Catalysed by phosphoribosylaminoimidazole-succinocarboxamide synthase: IFJ82_07585.
9. 1-(5'-Phosphoribosyl)-5-amino-4-(N-succinocarboxamide)-imidazole <=> 1-(5'-Phosphoribosyl)-5-amino-4-imidazolecarboxamide. 1-(5'-Phosphoribosyl)-5-amino-4-(N-succinocarboxamide)-imidazole <=> Fumarate + 1-(5'-Phosphoribosyl)-5-amino-4-imidazolecarboxamide (R04559, EC 4.3.2.2). Catalysed by adenylosuccinate lyase: IFJ82_07595.
10. 1-(5'-Phosphoribosyl)-5-amino-4-imidazolecarboxamide => 1-(5'-Phosphoribosyl)-5-formamido-4-imidazolecarboxamide. 10-Formyltetrahydrofolate + 1-(5'-Phosphoribosyl)-5-amino-4-imidazolecarboxamide <=> Tetrahydrofolate + 1-(5'-Phosphoribosyl)-5-formamido-4-imidazolecarboxamide (R04560, EC 2.1.2.3). Catalysed by phosphoribosylaminoimidazolecarboxamide formyltransferase / IMP cyclohydrolase: purH (IFJ82_01095).
11. 1-(5'-Phosphoribosyl)-5-formamido-4-imidazolecarboxamide <=> IMP. IMP + H2O <=> 1-(5'-Phosphoribosyl)-5-formamido-4-imidazolecarboxamide (R01127, EC 3.5.4.10). Catalysed by phosphoribosylaminoimidazolecarboxamide formyltransferase / IMP cyclohydrolase: purH.

Guanine ribonucleotide biosynthesis, IMP => GDP,GTP (module M00050, complete in this genome):
1. IMP => Xanthosine 5'-phosphate. IMP + NAD+ + H2O <=> Xanthosine 5'-phosphate + NADH + H+ (R01130, EC 1.1.1.205). Catalysed by IMP dehydrogenase: guaB (IFJ82_06985).
2. Xanthosine 5'-phosphate => GMP. ATP + Xanthosine 5'-phosphate + Ammonia <=> AMP + Diphosphate + GMP (R01230, EC 6.3.5.2). Catalysed by GMP synthase (glutamine-hydrolysing): guaA (IFJ82_06640). Alternatively: ATP + Xanthosine 5'-phosphate + L-Glutamine + H2O <=> AMP + Diphosphate + GMP + L-Glutamate (R01231, EC 6.3.5.2). Catalysed by GMP synthase (glutamine-hydrolysing): guaA.
3. GMP <=> GDP. ATP + GMP <=> ADP + GDP (R00332, EC 2.7.4.8). Catalysed by guanylate kinase: gmk (IFJ82_01210).
4. GDP <=> GTP. ATP + GDP <=> ADP + GTP (R00330, EC 2.7.4.6). Catalysed by nucleoside-diphosphate kinase: ndk (IFJ82_12050).

Adenine ribonucleotide biosynthesis, IMP => ADP,ATP (module M00049, complete in this genome):
1. IMP => N6-(1,2-Dicarboxyethyl)-AMP. GTP + IMP + L-Aspartate <=> GDP + Orthophosphate + N6-(1,2-Dicarboxyethyl)-AMP (R01135, EC 6.3.4.4). Catalysed by adenylosuccinate synthase: IFJ82_12970.
2. N6-(1,2-Dicarboxyethyl)-AMP => AMP. N6-(1,2-Dicarboxyethyl)-AMP <=> Fumarate + AMP (R01083, EC 4.3.2.2). Catalysed by adenylosuccinate lyase: IFJ82_07595.
3. AMP <=> ADP. ATP + AMP <=> 2 ADP (R00127, EC 2.7.4.3). Catalysed by adenylate kinase: IFJ82_05210.
4. ADP <=> ATP. ATP + NDP <=> ADP + Nucleoside triphosphate (R00331, EC 2.7.4.6). Catalysed by nucleoside-diphosphate kinase: ndk.

Deoxyribonucleotide biosynthesis, ADP/GDP/CDP/UDP => dATP/dGTP/dCTP/dUTP (module M00053, complete in this genome):
1. ADP => dADP. dADP + Thioredoxin disulfide + H2O <=> Thioredoxin + ADP (R02017, EC 1.17.4.1). Catalysed by ribonucleoside-diphosphate reductase alpha chain: IFJ82_07040, IFJ82_14890; ribonucleoside-diphosphate reductase beta chain: IFJ82_07045.
2. dADP <=> dATP. ATP + dADP <=> ADP + dATP (R01137, EC 2.7.4.6). Catalysed by nucleoside-diphosphate kinase: ndk.
3. New starting compound: GDP => dGDP. dGDP + Thioredoxin disulfide + H2O <=> GDP + Thioredoxin (R02019, EC 1.17.4.1). Catalysed by ribonucleoside-diphosphate reductase alpha chain: IFJ82_07040, IFJ82_14890; ribonucleoside-diphosphate reductase beta chain: IFJ82_07045.
4. dGDP <=> dGTP. ATP + dGDP <=> ADP + dGTP (R01857, EC 2.7.4.6). Catalysed by nucleoside-diphosphate kinase: ndk.
5. New starting compound: CDP => dCDP. dCDP + Thioredoxin disulfide + H2O <=> Thioredoxin + CDP (R02024, EC 1.17.4.1). Catalysed by ribonucleoside-diphosphate reductase alpha chain: IFJ82_07040, IFJ82_14890; ribonucleoside-diphosphate reductase beta chain: IFJ82_07045.
6. dCDP => dCTP. ATP + dCDP <=> ADP + dCTP (R02326, EC 2.7.4.6). Catalysed by nucleoside-diphosphate kinase: ndk.
7. New starting compound: UDP => dUDP. dUDP + Thioredoxin disulfide + H2O <=> Thioredoxin + UDP (R02018, EC 1.17.4.1). Catalysed by ribonucleoside-diphosphate reductase alpha chain: IFJ82_07040, IFJ82_14890; ribonucleoside-diphosphate reductase beta chain: IFJ82_07045.
8. dUDP => dUTP. ATP + dUDP <=> ADP + dUTP (R02331, EC 2.7.4.6). Catalysed by nucleoside-diphosphate kinase: ndk.

Purine degradation, xanthine => urea (module M00546, partly present):
1. Xanthine => Urate. Xanthine + NAD+ + H2O <=> Urate + NADH + H+ (R02103, EC 1.17.1.4). Catalysed by xanthine dehydrogenase YagR molybdenum-binding subunit: IFJ82_07970; xanthine dehydrogenase YagS FAD-binding subunit: IFJ82_07975; xanthine dehydrogenase YagT iron-sulfur-binding subunit: IFJ82_07980.
2. Urate => 5-Hydroxyisourate. Urate + NADH + H+ + Oxygen <=> 5-Hydroxyisourate + NAD+ + H2O (R09514, EC 1.14.13.113). Catalysed by FAD-dependent urate hydroxylase: IFJ82_12005.
3. 5-Hydroxyisourate => 5-Hydroxy-2-oxo-4-ureido-2,5-dihydro-1H-imidazole-5-carboxylate. 5-Hydroxyisourate + H2O <=> 5-Hydroxy-2-oxo-4-ureido-2,5-dihydro-1H-imidazole-5-carboxylate (R06601, EC 3.5.2.17). Catalysed by 5-hydroxyisourate hydrolase: uraH (IFJ82_11965).
4. 5-Hydroxy-2-oxo-4-ureido-2,5-dihydro-1H-imidazole-5-carboxylate => (S)-Allantoin. 5-Hydroxy-2-oxo-4-ureido-2,5-dihydro-1H-imidazole-5-carboxylate <=> (S)-Allantoin + CO2 (R06604, EC 4.1.1.97). Catalysed by 2-oxo-4-hydroxy-4-carboxy-5-ureidoimidazoline decarboxylase: uraD (IFJ82_11970).
5. (S)-Allantoin <=> Allantoate. (S)-Allantoin + H2O <=> Allantoate (R02425, EC 3.5.2.5). Catalysed by allantoinase: puuE (IFJ82_11975).
6. Allantoate <=> Urea. Reaction R02422. No gene is listed for this step.

Adenine ribonucleotide degradation, AMP => Urate (module M00958, partly present):
1. AMP => IMP. Reaction R00181. No gene is listed for this step.
2. IMP => Inosine. Reaction R01126. No gene is listed for this step.
3. From the substrate of step 1: AMP => Adenosine. Reaction R00183. No gene is listed for this step.
4. Adenosine => Inosine. Adenosine + H2O <=> Inosine + Ammonia (R01560, EC 3.5.4.4). Catalysed by purine-nucleoside/S-methyl-5'-thioadenosine phosphorylase / adenosine deaminase: pgeF (IFJ82_14740).
5. Inosine <=> Hypoxanthine. Inosine + Orthophosphate <=> Hypoxanthine + alpha-D-Ribose 1-phosphate (R01863, EC 2.4.2.1). Catalysed by purine-nucleoside/S-methyl-5'-thioadenosine phosphorylase / adenosine deaminase: pgeF.
6. Hypoxanthine => Xanthine. Hypoxanthine + NAD+ + H2O <=> Xanthine + NADH + H+ (R01768, EC 1.17.1.4). Catalysed by xanthine dehydrogenase YagR molybdenum-binding subunit: IFJ82_07970; xanthine dehydrogenase YagS FAD-binding subunit: IFJ82_07975; xanthine dehydrogenase YagT iron-sulfur-binding subunit: IFJ82_07980.
7. Xanthine => Urate. Reaction R02103 (IFJ82_07970, IFJ82_07975, IFJ82_07980), as in step 1 of module M00546.

Guanine ribonucleotide degradation, GMP => Urate (module M00959, partly present):
1. GMP => Guanosine. Reaction R01227. No gene is listed for this step.
2. Guanosine <=> Guanine. Guanosine + Orthophosphate <=> Guanine + alpha-D-Ribose 1-phosphate (R02147, EC 2.4.2.1). Catalysed by purine-nucleoside/S-methyl-5'-thioadenosine phosphorylase / adenosine deaminase: pgeF.
3. Guanine => Xanthine. Guanine + H2O <=> Xanthine + Ammonia (R01676, EC 3.5.4.3). Catalysed by guanine deaminase: guaD (IFJ82_06560).
4. Xanthine => Urate. Reaction R02103 (IFJ82_07970, IFJ82_07975, IFJ82_07980), as in step 1 of module M00546.

Further reactions:
* D-Ribose 5-phosphate => 5-Phospho-alpha-D-ribose 1-diphosphate. ATP + D-Ribose 5-phosphate <=> AMP + 5-Phospho-alpha-D-ribose 1-diphosphate (R01049, EC 2.7.6.1). Catalysed by ribose-phosphate pyrophosphokinase: IFJ82_14730.
* 1-(5'-Phosphoribosyl)-5-amino-4-imidazolecarboxamide <=> 5-Amino-4-imidazolecarboxyamide. 1-(5'-Phosphoribosyl)-5-amino-4-imidazolecarboxamide + Diphosphate <=> 5-Amino-4-imidazolecarboxyamide + 5-Phospho-alpha-D-ribose 1-diphosphate (R04378, EC 2.4.2.7). Catalysed by adenine phosphoribosyltransferase: IFJ82_00465.
* AMP => Adenine. AMP + H2O <=> Adenine + D-Ribose 5-phosphate (R00182, EC 3.2.2.4). Catalysed by AMP nucleosidase: IFJ82_15070.
* Adenine => Hypoxanthine. Adenine + H2O <=> Hypoxanthine + Ammonia (R01244, EC 3.5.4.2). Catalysed by adenine deaminase: ade (IFJ82_00030).
* dAMP <=> dADP. ATP + dAMP <=> ADP + dADP (R01547, EC 2.7.4.3). Catalysed by adenylate kinase: IFJ82_05210.
* AMP <=> Adenine. AMP + Diphosphate <=> Adenine + 5-Phospho-alpha-D-ribose 1-diphosphate (R00190, EC 2.4.2.7). Catalysed by adenine phosphoribosyltransferase: IFJ82_00465.
* Adenosine <=> Adenine. Adenosine + Orthophosphate <=> Adenine + alpha-D-Ribose 1-phosphate (R01561, EC 2.4.2.1). Catalysed by purine-nucleoside/S-methyl-5'-thioadenosine phosphorylase / adenosine deaminase: pgeF.
* Xanthine => Xanthosine 5'-phosphate. Xanthosine 5'-phosphate + Diphosphate <=> Xanthine + 5-Phospho-alpha-D-ribose 1-diphosphate (R02142, EC 2.4.2.22). Catalysed by xanthine phosphoribosyltransferase: gpt (IFJ82_06190).
* Allantoate => (S)-Ureidoglycine. Allantoate + H2O <=> (S)-Ureidoglycine + Ammonia + CO2 (R02423, EC 3.5.3.9). Catalysed by allantoate deiminase: IFJ82_11985.
* Oxamate => Oxalate + Ammonia. Oxamate + H2O <=> Oxalate + Ammonia (R11617, EC 3.5.1.126). Catalysed by oxamate amidohydrolase: IFJ82_11990.
* (S)-Ureidoglycine => Glycine + Oxalureate. (S)-Ureidoglycine + Glyoxylate <=> Glycine + Oxalureate (R10908, EC 2.6.1.112). Catalysed by (S)-ureidoglycine---glyoxylate transaminase: IFJ82_11980.
* ATP => AMP. ATP + H2O <=> AMP + Diphosphate (R00087, EC 3.6.1.9). Catalysed by nucleoside triphosphate diphosphatase: mazG (IFJ82_12995).
* ATP => 3',5'-Cyclic AMP. ATP <=> 3',5'-Cyclic AMP + Diphosphate (R00089, EC 4.6.1.1). Catalysed by adenylate cyclase: IFJ82_11590.
* Guanine => GMP. GMP + Diphosphate <=> Guanine + 5-Phospho-alpha-D-ribose 1-diphosphate (R01229, EC 2.4.2.22). Catalysed by xanthine phosphoribosyltransferase: gpt.
* dGTP => dGMP. dGTP + H2O <=> dGMP + Diphosphate (R01855, EC 3.6.1.-). Catalysed by XTP/dITP diphosphohydrolase: rdgB (IFJ82_00330).
* dGMP <=> dGDP. ATP + dGMP <=> ADP + dGDP (R02090, EC 2.7.4.8). Catalysed by guanylate kinase: gmk.
* N6-Succino-2-amino-2'-deoxyadenylate => dZMP. N6-Succino-2-amino-2'-deoxyadenylate <=> dZMP + Fumarate (R12851, EC 4.3.2.2). Catalysed by adenylosuccinate lyase: IFJ82_07595.
* dZMP => dZDP. dZMP + ATP <=> dZDP + ADP (R12852, EC 2.7.4.8). Catalysed by guanylate kinase: gmk.
* dZDP => dZTP. dZDP + ATP <=> dZTP + ADP (R12853, EC 2.7.4.6). Catalysed by nucleoside-diphosphate kinase: ndk.
* dGTP => Deoxyguanosine. dGTP + H2O <=> Deoxyguanosine + Triphosphate (R01856, EC 3.1.5.1). Catalysed by dGTPase: IFJ82_12855.
* GTP => GMP. GTP + H2O <=> GMP + Diphosphate (R00426, EC 3.6.1.9). Catalysed by nucleoside triphosphate diphosphatase: mazG.
* GTP => Guanosine 3'-diphosphate 5'-triphosphate. ATP + GTP <=> AMP + Guanosine 3'-diphosphate 5'-triphosphate (R00429, EC 2.7.6.5). Catalysed by GTP diphosphokinase / guanosine-3',5'-bis(diphosphate) 3'-diphosphatase: IFJ82_12590.
* Guanosine 3'-diphosphate 5'-triphosphate <=> Guanosine 3',5'-bis(diphosphate). Guanosine 3'-diphosphate 5'-triphosphate + H2O <=> Guanosine 3',5'-bis(diphosphate) + Orthophosphate (R03409, EC 3.6.1.11, 3.6.1.40). Catalysed by exopolyphosphatase / guanosine-5'-triphosphate,3'-diphosphate pyrophosphatase: IFJ82_07405, IFJ82_12025.
* Guanosine 3',5'-bis(diphosphate) <=> GDP. Guanosine 3',5'-bis(diphosphate) + H2O <=> GDP + Diphosphate (R00336, EC 3.1.7.2). Catalysed by GTP diphosphokinase / guanosine-3',5'-bis(diphosphate) 3'-diphosphatase: IFJ82_12590.
* GTP => 3',5'-Cyclic GMP. GTP <=> 3',5'-Cyclic GMP + Diphosphate (R00434, EC 4.6.1.1). Catalysed by adenylate cyclase: IFJ82_11590.
* IDP <=> ITP. ATP + IDP <=> ADP + ITP (R00722, EC 2.7.4.6). Catalysed by nucleoside-diphosphate kinase: ndk.
* ITP => IMP. ITP + H2O <=> IMP + Diphosphate (R00720, EC 3.6.1.66). Catalysed by XTP/dITP diphosphohydrolase: rdgB; nucleoside triphosphate diphosphatase: mazG.
* ADP-ribose => alpha-D-Ribose 1-phosphate. ADP-ribose + H2O <=> alpha-D-Ribose 1-phosphate + AMP (R01885, EC 3.6.1.21). Catalysed by ADP-sugar diphosphatase: IFJ82_10030.
* alpha-D-Ribose 1-phosphate <=> D-Ribose 5-phosphate (R01057, EC 5.4.2.2). Catalysed by phosphoglucomutase: IFJ82_08120.
* XTP => Xanthosine 5'-phosphate. XTP + H2O <=> Xanthosine 5'-phosphate + Diphosphate (R02720, EC 3.6.1.66). Catalysed by XTP/dITP diphosphohydrolase: rdgB.
* dIDP <=> dITP. ATP + dIDP <=> ADP + dITP (R03530, EC 2.7.4.6). Catalysed by nucleoside-diphosphate kinase: ndk.
* dITP => 2'-Deoxyinosine 5'-phosphate. dITP + H2O <=> 2'-Deoxyinosine 5'-phosphate + Diphosphate (R03531, EC 3.6.1.66). Catalysed by XTP/dITP diphosphohydrolase: rdgB.
* 2',3'-Cyclic AMP => 3'-AMP. 2',3'-Cyclic AMP + H2O <=> 3'-AMP (R03537, EC 3.1.4.16). Catalysed by 2',3'-cyclic-nucleotide 2'-phosphodiesterase: IFJ82_15075.
* 2',3'-Cyclic GMP => Guanosine 3'-phosphate. 2',3'-Cyclic GMP + H2O <=> Guanosine 3'-phosphate (R05135, EC 3.1.4.16). Catalysed by 2',3'-cyclic-nucleotide 2'-phosphodiesterase: IFJ82_15075.
* Sulfate => Adenylyl sulfate. ATP + Sulfate <=> Diphosphate + Adenylyl sulfate (R00529, EC 2.7.7.4). Catalysed by bifunctional enzyme CysN/CysC: cysC (IFJ82_07255); sulfate adenylyltransferase subunit 2: IFJ82_07260.
* Adenylyl sulfate => 3'-Phosphoadenylyl sulfate. ATP + Adenylyl sulfate <=> ADP + 3'-Phosphoadenylyl sulfate (R00509, EC 2.7.1.25). Catalysed by bifunctional enzyme CysN/CysC: cysC.

Modules complete in this genome:
* De novo purine biosynthesis, PRPP + glutamine => IMP (M00048)
* Adenine ribonucleotide biosynthesis, IMP => ADP,ATP (M00049)
* Guanine ribonucleotide biosynthesis, IMP => GDP,GTP (M00050)
* Deoxyribonucleotide biosynthesis, ADP/GDP/CDP/UDP => dATP/dGTP/dCTP/dUTP (M00053)
* PRPP biosynthesis, ribose-5P => PRPP (M00005)
